A KEGG organism pathway
Organism: Candidatus Profftia tarda (Prokaryotes > Bacteria > Enterobacteria > Profftia)
Derived from the reference map by orthology, which does not show that the pathway is active here.
Only part of this genome's gene assignments is listed here.

[Reactions]
  D-Glucose 6-phosphate <=> D-Fructose 6-phosphate (R00771, EC 5.3.1.9). Catalysed by glucose-6-phosphate isomerase: pgi (PROFFT_A_06850).

Name of this pathway: Starch and sucrose metabolism - Candidatus Profftia tarda
KEGG pathway ptf00500
Class: Metabolism > Carbohydrate metabolism
